Cytoskeleton organisation > plastid movement > actin stability factor (PMI1)
Trifolium pratense, MapMan bin assignment (PLAZA 5.0)

Identifier: 20.5.4
Parent bin: Cytoskeleton organisation > plastid movement

Genes assigned to this bin (2):
- TPR.G12831
- TPR.G7965
